MapMan bin: Lipid metabolism > galactolipid and sulfolipid biosynthesis > UDP-sulfoquinovose:DAG sulfoquinovosyltransferase
Species: Zostera marina
Database: MapMan bin assignment (PLAZA 5.0)
Identifier: 5.3.7
Parent bin: Lipid metabolism > galactolipid and sulfolipid biosynthesis

Genes assigned to this bin (1):
- Zosma06g27670
